# Mismatch repair - Erwinia rhapontici
KEGG pathway erp03430
Organism: Erwinia rhapontici (Prokaryotes > Bacteria > Enterobacteria > Erwinia)
The steps and any description are KEGG's general ones. This genome's genes are matched to them by orthology.
Class: Genetic Information Processing > Replication and repair

[Genes]
- sbcB (LJN55_15045): exodeoxyribonuclease I [K01141; EC 3.1.11.1]
- ligA (LJN55_16825): DNA ligase (NAD+) [K01972; EC 6.5.1.2]
- dnaE (LJN55_18785): DNA polymerase III subunit alpha [K02337; EC 2.7.7.7]
- dnaN (LJN55_00010): DNA polymerase III subunit beta [K02338; EC 2.7.7.7]
- holA (LJN55_06125): DNA polymerase III subunit delta [K02340; EC 2.7.7.7]
- holB (LJN55_08400): DNA polymerase III subunit delta' [K02341; EC 2.7.7.7]
- dnaQ (LJN55_04385): DNA polymerase III subunit epsilon [K02342; EC 2.7.7.7]
- dnaX (LJN55_05340): DNA polymerase III subunit gamma/tau [K02343; EC 2.7.7.7]
- LJN55_13270: DNA polymerase III subunit theta [K02345; EC 2.7.7.7]
- ssb1 (LJN55_21435): single-strand DNA-binding protein [K03111]
- mutS (LJN55_18000): DNA mismatch repair protein MutS [K03555]
- mutL (LJN55_20805): DNA mismatch repair protein MutL [K03572]
- mutH (LJN55_18415): DNA mismatch repair protein MutH [K03573]
- xseA (LJN55_17255): exodeoxyribonuclease VII large subunit [K03601; EC 3.1.11.6]
- xseB (LJN55_05055): exodeoxyribonuclease VII small subunit [K03602; EC 3.1.11.6]
- uvrD (LJN55_21990): ATP-dependent DNA helicase UvrD/PcrA/SRS2 [K03657; EC 5.6.2.4]
- recJ (LJN55_18585): single-stranded-DNA-specific exonuclease [K07462; EC 3.1.-.-]
- exoX (LJN55_13280): exodeoxyribonuclease X [K10857; EC 3.1.11.-]
